IMP biosynthesis via de novo pathway in Legionella busanensis

Class: Purine metabolism. Proteins placed by automatic annotation (unreviewed entries).

Sub-pathway: IMP from 5-formamido-1-(5-phospho-D-ribosyl)imidazole-4-carboxamide
Step 1 of 1: IMP cyclohydrolase (EC 3.5.4.10); phosphoribosylaminoimidazolecarboxamide formyltransferase (EC 2.1.2.3). Genes: purH (NCTC13316_00583, A0A378JIA9)
  IMP + H2O = 5-formamido-1-(5-phospho-D-ribosyl)imidazole-4-carboxamide [RHEA:18445]
  (6R)-10-formyltetrahydrofolate + 5-amino-1-(5-phospho-beta-D-ribosyl)imidazole-4-carboxamide = 5-formamido-1-(5-phospho-D-ribosyl)imidazole-4-carboxamide + (6S)-5,6,7,8-tetrahydrofolate [RHEA:22192]

Sub-pathway: N(1)-(5-phospho-D-ribosyl)glycinamide from 5-phospho-alpha-D-ribose 1-diphosphate
Step 1 of 2: amidophosphoribosyltransferase (EC 2.4.2.14). Genes: purF (NCTC13316_01316, A0A378JSS3)
  5-phospho-beta-D-ribosylamine + L-glutamate + diphosphate = 5-phospho-alpha-D-ribose 1-diphosphate + L-glutamine + H2O [RHEA:14905]
Step 2 of 2: phosphoribosylamine--glycine ligase (EC 6.3.4.13). Genes: purD (NCTC13316_01317, A0A378JLP3)
  5-phospho-beta-D-ribosylamine + glycine + ATP = N(1)-(5-phospho-beta-D-ribosyl)glycinamide + ADP + phosphate + H(+) [RHEA:17453]

Sub-pathway: N(2)-formyl-N(1)-(5-phospho-D-ribosyl)glycinamide from N(1)-(5-phospho-D-ribosyl)glycinamide (10-formyl THF route)
Step 1 of 1: phosphoribosylglycinamide formyltransferase 1 (EC 2.1.2.2). Genes: purN (NCTC13316_01318, A0A378JJ83)
  N(1)-(5-phospho-beta-D-ribosyl)glycinamide + (6R)-10-formyltetrahydrofolate = N(2)-formyl-N(1)-(5-phospho-beta-D-ribosyl)glycinamide + (6S)-5,6,7,8-tetrahydrofolate + H(+) [RHEA:15053]

Sub-pathway: 5-amino-1-(5-phospho-D-ribosyl)imidazole from N(2)-formyl-N(1)-(5-phospho-D-ribosyl)glycinamide
Step 1 of 2: phosphoribosylformylglycinamidine synthase (EC 6.3.5.3). Genes: purL (NCTC13316_01312, A0A378JKL1)
  N(2)-formyl-N(1)-(5-phospho-beta-D-ribosyl)glycinamide + L-glutamine + ATP + H2O = 2-formamido-N(1)-(5-O-phospho-beta-D-ribosyl)acetamidine + L-glutamate + ADP + phosphate + H(+) [RHEA:17129]
Step 2 of 2: phosphoribosylformylglycinamidine cyclo-ligase (EC 6.3.3.1). Genes: purM (NCTC13316_01313, A0A378JLY8)
  2-formamido-N(1)-(5-O-phospho-beta-D-ribosyl)acetamidine + ATP = 5-amino-1-(5-phospho-beta-D-ribosyl)imidazole + ADP + phosphate + H(+) [RHEA:23032]

Sub-pathway: 5-amino-1-(5-phospho-D-ribosyl)imidazole-4-carboxylate from 5-amino-1-(5-phospho-D-ribosyl)imidazole (N5-CAIR route)
Step 2 of 2: 5-(carboxyamino)imidazole ribonucleotide mutase (EC 5.4.99.18). Genes: purE (NCTC13316_01319, A0A378JJ54)
  5-carboxyamino-1-(5-phospho-D-ribosyl)imidazole + H(+) = 5-amino-1-(5-phospho-D-ribosyl)imidazole-4-carboxylate [RHEA:13193]

Sub-pathway: 5-amino-1-(5-phospho-D-ribosyl)imidazole-4-carboxamide from 5-amino-1-(5-phospho-D-ribosyl)imidazole-4-carboxylate
Step 1 of 2: phosphoribosylaminoimidazolesuccinocarboxamide synthase (EC 6.3.2.6). Genes: purC (NCTC13316_01315, A0A378JKF6)
  5-amino-1-(5-phospho-D-ribosyl)imidazole-4-carboxylate + L-aspartate + ATP = (2S)-2-[5-amino-1-(5-phospho-beta-D-ribosyl)imidazole-4-carboxamido]succinate + ADP + phosphate + 2 H(+) [RHEA:22628]
Step 2 of 2: adenylosuccinate lyase (EC 4.3.2.2). Genes: purB (NCTC13316_00907, A0A378JKR8)
  (2S)-2-[5-amino-1-(5-phospho-beta-D-ribosyl)imidazole-4-carboxamido]succinate = 5-amino-1-(5-phospho-beta-D-ribosyl)imidazole-4-carboxamide + fumarate [RHEA:23920]
  N(6)-(1,2-dicarboxyethyl)-AMP = fumarate + AMP [RHEA:16853]
